Protein translocation > nucleus > nucleocytoplasmic transport > cargo receptor activities > export karyopherin (XPO1)
Digitaria exilis, MapMan bin assignment (PLAZA 5.0)

Identifier: 23.5.1.2.9
Parent bin: Protein translocation > nucleus > nucleocytoplasmic transport > cargo receptor activities

Genes assigned to this bin (4):
- Dexi2A01G0010420
- Dexi2B01G0009760
- Dexi9A01G0000320
- Dexi9B01G0000340
